Cell wall organisation > pectin > rhamnogalacturonan I > biosynthesis > beta-1,4-galactosyltransferase
Dioscorea dumetorum, MapMan bin assignment (PLAZA 5.0)

Identifier: 21.3.2.1.3
Parent bin: Cell wall organisation > pectin > rhamnogalacturonan I > biosynthesis

Genes assigned to this bin (3):
- DDU822G0001
- DDU693G0539
- DDU047G0024
